Amino acid metabolism > biosynthesis > pyruvate family > pyruvate-derived amino acids > acetolactate synthase complex > catalytic subunit
Marchantia polymorpha, MapMan bin assignment (PLAZA 5.0)

Identifier: 4.1.3.2.1.1
Parent bin: Amino acid metabolism > biosynthesis > pyruvate family > pyruvate-derived amino acids > acetolactate synthase complex

Genes assigned to this bin (1):
- Mapoly0088s0092
